A KEGG organism pathway
Organism: Streptomyces griseochromogenes (Prokaryotes > Bacteria > Actinomycetota > Streptomyces)
Genes are placed on KEGG's reference pathway by orthology. The organism may not use every step.

Interactions and regulation (reference wiring, genes placed by orthology):
AVL59_18395 [penP]/AVL59_18405 [penP] inhibits beta-Lactam antibiotics.
beta-Lactam antibiotics inhibits AVL59_06010 [mrcA], AVL59_40480 [mrdA] and AVL59_37445 [ftsI].
beta-Lactam antibiotics indirectly activates AVL59_06315 [oppA] group (AVL59_06315 [oppA], AVL59_06320 [oppB], AVL59_06325 [oppC], AVL59_06330 [oppD], AVL59_06335 [oppF]).
beta-Lactam antibiotics activates AVL59_03765 [blaR1].
AVL59_06315 [oppA] group indirectly activates AVL59_11435 [nagZ]/AVL59_41430 [nagZ]/AVL59_35405 [nagZ].

Genes:
AVL59_11435: sugar hydrolase [K01207; EC 3.2.1.52]
AVL59_41430: beta-N-acetylhexosaminidase [K01207; EC 3.2.1.52]
AVL59_35405: hypothetical protein [K01207; EC 3.2.1.52]
AVL59_06315: peptide ABC transporter substrate-binding protein [K15580]
AVL59_06320: ABC transporter permease [K15581]
AVL59_06325: peptide ABC transporter permease [K15582]
AVL59_06330: methionine ABC transporter ATP-binding protein [K15583]
AVL59_06335: peptide ABC transporter ATP-binding protein [K10823]
AVL59_03765: hypothetical protein [K02172]
AVL59_18395: serine hydrolase [K17836; EC 3.5.2.6]
AVL59_18405: class A beta-lactamase [K17836; EC 3.5.2.6]
AVL59_06010: penicillin-binding protein [K05366; EC 2.4.99.28, 3.4.16.4]
AVL59_40480: penicillin-binding protein 2 [K05515; EC 3.4.16.4]
AVL59_37445: cell division protein [K03587; EC 3.4.16.4]

The pathway described above: beta-Lactam resistance - Streptomyces griseochromogenes
KEGG pathway sgs01501
Class: Human Diseases > Drug resistance: antimicrobial
